A KEGG organism pathway
Organism: Actinacidiphila reveromycinica (Prokaryotes > Bacteria > Actinomycetota > Actinacidiphila)
The steps and any description are KEGG's general ones. This genome's genes are matched to them by orthology.

## Reaction sequence 1
1) 5-Phospho-alpha-D-ribose 1-diphosphate <=> 1-(5-Phospho-D-ribosyl)-ATP. 1-(5-Phospho-D-ribosyl)-ATP + Diphosphate <=> ATP + 5-Phospho-alpha-D-ribose 1-diphosphate (R01071, EC 2.4.2.17). Catalysed by ATP phosphoribosyltransferase: RVR_1037.
2) 1-(5-Phospho-D-ribosyl)-ATP => Phosphoribosyl-AMP. 1-(5-Phospho-D-ribosyl)-ATP + H2O <=> Phosphoribosyl-AMP + Diphosphate (R04035, EC 3.6.1.31). Catalysed by phosphoribosyl-ATP pyrophosphohydrolase: RVR_1038.
3) Phosphoribosyl-AMP => 5-(5-Phospho-D-ribosylaminoformimino)-1-(5-phosphoribosyl)-imidazole-4-carboxamide. Phosphoribosyl-AMP + H2O <=> 5-(5-Phospho-D-ribosylaminoformimino)-1-(5-phosphoribosyl)-imidazole-4-carboxamide (R04037, EC 3.5.4.19). Catalysed by phosphoribosyl-AMP cyclohydrolase: RVR_2172.
4) 5-(5-Phospho-D-ribosylaminoformimino)-1-(5-phosphoribosyl)-imidazole-4-carboxamide <=> N-(5'-Phospho-D-1'-ribulosylformimino)-5-amino-1-(5''-phospho-D-ribosyl)-4-imidazolecarboxamide (R04640, EC 5.3.1.16). Catalysed by phosphoribosyl isomerase A: RVR_2183.
5) N-(5'-Phospho-D-1'-ribulosylformimino)-5-amino-1-(5''-phospho-D-ribosyl)-4-imidazolecarboxamide => D-erythro-1-(Imidazol-4-yl)glycerol 3-phosphate. N-(5'-Phospho-D-1'-ribulosylformimino)-5-amino-1-(5''-phospho-D-ribosyl)-4-imidazolecarboxamide + L-Glutamine <=> D-erythro-1-(Imidazol-4-yl)glycerol 3-phosphate + 1-(5'-Phosphoribosyl)-5-amino-4-imidazolecarboxamide + L-Glutamate (R04558, EC 4.3.2.10). Catalysed by imidazole glycerol-phosphate synthase subunit HisF: RVR_2176; imidazole glycerol-phosphate synthase subunit HisH: RVR_2181.
6) D-erythro-1-(Imidazol-4-yl)glycerol 3-phosphate => 3-(Imidazol-4-yl)-2-oxopropyl phosphate. D-erythro-1-(Imidazol-4-yl)glycerol 3-phosphate <=> 3-(Imidazol-4-yl)-2-oxopropyl phosphate + H2O (R03457, EC 4.2.1.19). Catalysed by imidazoleglycerol-phosphate dehydratase: RVR_2184.
7) 3-(Imidazol-4-yl)-2-oxopropyl phosphate <=> L-Histidinol phosphate. L-Histidinol phosphate + 2-Oxoglutarate <=> 3-(Imidazol-4-yl)-2-oxopropyl phosphate + L-Glutamate (R03243, EC 2.6.1.9). Catalysed by histidinol-phosphate aminotransferase: RVR_1933, RVR_2190, RVR_4941, RVR_8685, RVR_9518.
8) L-Histidinol phosphate => L-Histidinol. L-Histidinol phosphate + H2O <=> L-Histidinol + Orthophosphate (R03013, EC 3.1.3.15). Catalysed by histidinol-phosphatase: RVR_6825.
9) L-Histidinol => L-Histidinal. L-Histidinol + NAD+ <=> L-Histidinal + NADH + H+ (R03012, EC 1.1.1.23). Catalysed by histidinol dehydrogenase: RVR_2187.
10) L-Histidinal => L-Histidine. L-Histidinal + H2O + NAD+ <=> L-Histidine + NADH + H+ (R01163, EC 1.1.1.23). Catalysed by histidinol dehydrogenase: RVR_2187.

## Reaction sequence 2 (genes listed for only part of it)
1) L-Histidine => Urocanate. L-Histidine <=> Urocanate + Ammonia (R01168, EC 4.3.1.3). Catalysed by histidine ammonia-lyase: RVR_6473, RVR_6994.
2) Urocanate => 4-Imidazolone-5-propanoate. 4-Imidazolone-5-propanoate <=> Urocanate + H2O (R02914, EC 4.2.1.49). Catalysed by urocanate hydratase: RVR_3618.
3) 4-Imidazolone-5-propanoate => N-Formimino-L-glutamate. 4-Imidazolone-5-propanoate + H2O <=> N-Formimino-L-glutamate (R02288, EC 3.5.2.7). Catalysed by imidazolonepropionase: RVR_3617.
4) N-Formimino-L-glutamate => N-Formyl-L-glutamate. Reaction R02286. No gene is listed for this step.
5) N-Formyl-L-glutamate => L-Glutamate. Reaction R00525. No gene is listed for this step.

## Further reactions
  L-Histidine => Hercynine. L-Histidine + 3 S-Adenosyl-L-methionine + H+ <=> Hercynine + 3 S-Adenosyl-L-homocysteine (R01169, EC 2.1.1.44). Catalysed by L-histidine Nalpha-methyltransferase: RVR_6058.
  gamma-L-Glutamyl-L-cysteine + Hercynine => gamma-L-Glutamyl-S-(hercyn-2-yl)-L-cysteine S-oxide. Hercynine + gamma-L-Glutamyl-L-cysteine + Oxygen <=> gamma-L-Glutamyl-S-(hercyn-2-yl)-L-cysteine S-oxide + H2O (R11013, EC 1.14.99.50). Catalysed by gamma-glutamyl hercynylcysteine S-oxide synthase: RVR_6057.
  Imidazole-4-acetaldehyde => Imidazole-4-acetate. Imidazole-4-acetaldehyde + NAD+ + H2O <=> Imidazole-4-acetate + NADH + H+ (R04065, EC 1.2.1.3). Catalysed by aldehyde dehydrogenase (NAD+): RVR_1777, RVR_6442, RVR_8780.

## Compounds on the reference map, across all species
L-Glutamate; 2-Oxoglutarate; L-Aspartate; 5-Phospho-alpha-D-ribose 1-diphosphate; L-Histidine; Carnosine; Histamine; N-Formimino-L-glutamate; Urocanate; L-Histidinol; N-Formyl-L-aspartate; N-Formyl-L-glutamate; L-Histidinol phosphate; N(pi)-Methyl-L-histidine; beta-Alanyl-N(pi)-methyl-L-histidine; 3-(Imidazol-4-yl)-2-oxopropyl phosphate; L-Histidinal; 1-(5-Phospho-D-ribosyl)-ATP; Phosphoribosyl-AMP; Imidazole-4-acetate; Imidazol-5-yl-pyruvate; N-Formimino-L-aspartate; 4-Imidazolone-5-propanoate; 1-(5-Phosphoribosyl)imidazole-4-acetate; D-erythro-1-(Imidazol-4-yl)glycerol 3-phosphate; 1-(5'-Phosphoribosyl)-5-amino-4-imidazolecarboxamide; 5-(5-Phospho-D-ribosylaminoformimino)-1-(5-phosphoribosyl)-imidazole-4-carboxamide; N-(5'-Phospho-D-1'-ribulosylformimino)-5-amino-1-(5''-phospho-D-ribosyl)-4-imidazolecarboxamide; N-Methylhistamine; Imidazole-4-acetaldehyde; (1-Ribosylimidazole)-4-acetate; 4-Imidazolone-5-acetate; 4-(beta-Acetylaminoethyl)imidazole; Hydantoin-5-propionate; Imidazole lactate; Ergothioneine; Thiourocanic acid; 4-Oxoglutaramate; Hercynine; Methylimidazole acetaldehyde; Methylimidazoleacetic acid; N-Carbamyl-L-glutamate; Isoglutamine; Formylisoglutamine; Dihydrourocanate; S-(Hercyn-2-yl)-L-cysteine S-oxide; gamma-L-Glutamyl-S-(hercyn-2-yl)-L-cysteine S-oxide

The pathway described above: Histidine metabolism - Actinacidiphila reveromycinica
KEGG pathway arev00340
Class: Metabolism > Amino acid metabolism

## Modules complete in this genome
  Histidine biosynthesis, PRPP => histidine (M00026)

## Related pathways
  Pentose phosphate pathway; Purine metabolism; Alanine, aspartate and glutamate metabolism
